# Nutrient uptake > metal homeostasis > iron > chelation-based strategy uptake > phytosiderophore biosynthesis

Organism: Fragaria vesca
Source: MapMan bin assignment (PLAZA 5.0)

Nutrient uptake > metal homeostasis > iron > chelation-based strategy uptake > phytosiderophore biosynthesis > nicotianamine synthase (2):
- FvH4_4g09260
- FvH4_6g07450

Identifier: 25.4.2.2.1
Parent bin: Nutrient uptake > metal homeostasis > iron > chelation-based strategy uptake
Child terms with annotated genes: Nutrient uptake > metal homeostasis > iron > chelation-based strategy uptake > phytosiderophore biosynthesis > nicotianamine synthase (2)
